Citric acid cycle in Prevotella shahii JCM 12083
Subsystem of AGORA2 Prevotella shahii JCM 12083, a genome-scale metabolic model of Prevotella shahii JCM 12083, version 2.01. It holds 13 reactions and 18 genes.
Reactions are grouped by the subsystem they have in other AGORA2 strains.

1. succinate dehyrdogenase, EC 1.3.99.1
   FADH2 + Ubiquinone-8 ⇌ FAD + Ubiquinol-8  (cytoplasm)
   Genes: g.242275.CDS.1976 and (g.242275.CDS.1163 or g.242275.CDS.1251)
   MetaNetX MNXR84240

2. fumarate reductase, EC 1.3.99.1
   Fumarate + Menaquinol 8 → Menaquinone 8 + Succinate  (cytoplasm)
   Genes: g.242275.CDS.1163 or g.242275.CDS.1251 or ((g.242275.CDS.1251 or g.242275.CDS.1163) and g.242275.CDS.1976)
   MetaNetX MNXR26704

3. succinate dehydrogenase, EC 1.3.5.2
   FAD + Succinate ⇌ FADH2 + Fumarate  (cytoplasm)
   Genes: (g.242275.CDS.1251 or g.242275.CDS.1163) and g.242275.CDS.1976 and unknown gene
   MetaNetX MNXR82874

4. fumarate reductase, EC 1.3.99.1
   2-Demethylmenaquinol 8 + Fumarate → 2-Demethylmenaquinone 8 + Succinate  (cytoplasm)
   Genes: g.242275.CDS.1163 or g.242275.CDS.1251 or ((g.242275.CDS.1163 or g.242275.CDS.1251) and g.242275.CDS.1976)
   MetaNetX MNXR69006

5. succinate dehydrogenase (irreversible), EC 1.3.5.2
   Ubiquinone-8 + Succinate → Fumarate + Ubiquinol-8  (cytoplasm)
   Genes: g.242275.CDS.1163 or g.242275.CDS.1251 or ((g.242275.CDS.1163 or g.242275.CDS.1251) and g.242275.CDS.1976)
   MetaNetX MNXR69008

6. fumarate reductase, EC 1.3.99.1
   Fumarate + Ubiquinol-8 → Ubiquinone-8 + Succinate  (cytoplasm)

7. succinyl-CoA synthetase (ADP-forming), EC 6.2.1.5
   ATP + CoA + Succinate ⇌ ADP + phosphate + Succinyl-CoA  (cytoplasm)
   Genes: (g.242275.CDS.1856 or g.242275.CDS.1706) and g.242275.CDS.1967
   MetaNetX MNXR4958

8. 2-oxoglutarate synthase (rev), EC 1.2.7.3
   CO2 + Reduced ferredoxin + Succinyl-CoA ⇌ 2-Oxoglutarate + CoA + Oxidized ferredoxin + H+  (cytoplasm)
   Genes: g.242275.CDS.2930 or g.242275.CDS.629 or g.242275.CDS.871 or g.242275.CDS.2920 or g.242275.CDS.257 or g.242275.CDS.2743 or g.242275.CDS.59
   MetaNetX MNXR84838

9. Fumarase, EC 4.2.1.2
   Fumarate + H2O ⇌ L-malate  (cytoplasm)
   Genes: g.242275.CDS.278
   Rhea 12463; KEGG R01082; MetaNetX MNXR99705

10. Malate Dehydrogenase, EC 1.1.1.299, 1.1.1.37
   L-malate + NAD+ ⇌ H+ + NADH + Oxaloacetate  (cytoplasm)
   Genes: g.242275.CDS.2250 or g.242275.CDS.2250
   Rhea 21435; KEGG R00342; MetaNetX MNXR101439

11. ITP oxaloacetate carboxy lyase adding ITP phosphoenolpyruvate forming, irreversible
   ITP(3-) + Oxaloacetate → CO2 + IDP(3-) + Phosphoenolpyruvate  (cytoplasm)
   Genes: g.242275.CDS.272

12. phosphoenolpyruvate carboxykinase, EC 4.1.1.49
   ATP + Oxaloacetate ⇌ ADP + CO2 + Phosphoenolpyruvate  (cytoplasm)
   Genes: g.242275.CDS.3055
   MetaNetX MNXR4383

13. malic enzyme (NAD), EC 1.1.1.38
   L-malate + NAD+ → CO2 + NADH + Pyruvate  (cytoplasm)
   Genes: g.242275.CDS.2718
   MetaNetX MNXR3470

Genes: g.242275.CDS.1163, g.242275.CDS.1251, g.242275.CDS.1976, g.242275.CDS.278, g.242275.CDS.2250, g.242275.CDS.2718, g.242275.CDS.272, g.242275.CDS.2930, g.242275.CDS.629, g.242275.CDS.871, g.242275.CDS.2920, g.242275.CDS.257, g.242275.CDS.2743, g.242275.CDS.59, g.242275.CDS.3055, g.242275.CDS.1856, g.242275.CDS.1706, g.242275.CDS.1967